One subsystem of EMBL GEMs Neorhizobium galegae bv orientalis str HAMBI 540, a genome-scale metabolic model of Neorhizobium galegae bv orientalis str HAMBI 540: 16 reactions and 18 genes.
The model file names no subsystems; reactions are grouped by the subsystem or pathway that their identifiers have in BiGG, VMH, KEGG or MetaCyc, so a group may be only a fragment of its pathway.

1. Adenosylhomocysteinase, EC 3.3.1.1
   S-Adenosyl-L-homocysteine + H2O <=> Adenosine + L-Homocysteine  (cytosol)
   Genes: WP_038591653.1

2. Methionine synthase, EC 2.1.1.13
   5-Methyltetrahydrofolate + L-Homocysteine => H+ + L-Methionine + 5,6,7,8-Tetrahydrofolate  (cytosol)
   Genes: WP_038587291.1 or WP_038587312.1 or WP_038588272.1 or WP_038593541.1

3. Methionine adenosyltransferase, EC 2.5.1.6
   ATP + H2O + L-Methionine => S-Adenosyl-L-methionine + Phosphate + Diphosphate  (cytosol)
   Genes: WP_038583413.1

4. Methionine g lyase, EC 4.4.1.11
   H2O + L-Methionine => 2-Oxobutanoate + Ammonium + Methanethiol  (cytosol)
   Genes: WP_041364551.1

5. Methionine oxidation (spontaneous)
   Hydrogen peroxide + L-Methionine => H2O + L-Methionine Sulfoxide  (cytosol)
   Genes: none (spontaneous)

6. L-methionine-S-oxide reductase, EC 1.8.4.14
   L-Methionine Sulfoxide + Reduced thioredoxin => H2O + L-Methionine + Oxidized thioredoxin  (cytosol)
   Genes: WP_038583859.1 or WP_038587955.1 or (WP_038583859.1 and WP_038590986.1) or (WP_038583859.1 and WP_038591637.1)

7. Methionine oxidation 2 (spontaneous)
   Hydrogen peroxide + L-Methionine => H2O + L-methionine-R-sulfoxide  (cytosol)
   Genes: none (spontaneous)

8. L-methionine-R-sulfoxide reductase, EC 1.8.4.14
   L-methionine-R-sulfoxide + Reduced thioredoxin => H2O + L-Methionine + Oxidized thioredoxin  (cytosol)
   Genes: WP_038583859.1 or WP_038584863.1 or (WP_038584863.1 and WP_038590986.1) or (WP_038584863.1 and WP_038591637.1)

9. METS, EC 2.1.1.13
   5-Methyltetrahydrofolate + L-Homocysteine => L-Methionine + 5,6,7,8-Tetrahydrofolate  (cytosol)
   Genes: WP_038593541.1

10. S-adenosylhomocysteine nucleosidase, EC 3.2.2.9
   S-Adenosyl-L-homocysteine + H2O => Adenine + S-Ribosyl-L-homocysteine  (cytosol)
   Genes: WP_038592592.1

11. Homoserine O trans acetylase, EC 2.3.1.31
   Acetyl-CoA + L-Homoserine <=> CoA + O Acetyl L homoserine  (cytosol)
   Genes: WP_038585610.1 or WP_038587219.1 or WP_038591008.1

12. O acetylhomoserine  thiol  lyase, EC 2.5.1.49
   Hydrogen sulfide + O Acetyl L homoserine => Acetate + H+ + L-Homocysteine  (cytosol)
   Genes: WP_038585610.1

13. Homoserine O-succinyltransferase, EC 2.3.1.46
   L-Homoserine + Succinyl-CoA => CoA + O-Succinyl-L-homoserine  (cytosol)
   Genes: WP_038591008.1

14. O-succinylhomoserine lyase (L-cysteine), EC 2.5.1.48
   L-Cysteine + O-Succinyl-L-homoserine => L-Cystathionine + H+ + Succinate  (cytosol)
   Genes: WP_038585610.1

15. Cystathionine b-lyase, EC 4.4.1.8
   L-Cystathionine + H2O => L-Homocysteine + Ammonium + Pyruvate  (cytosol)
   Genes: WP_038586311.1 or WP_038590444.1

16. O-succinylhomoserine lyase (H2S), EC 2.5.1.48
   Hydrogen sulfide + O-Succinyl-L-homoserine => H+ + L-Homocysteine + Succinate  (cytosol)
   Genes: WP_038585610.1

Genes: WP_038591653.1, WP_038592592.1, WP_038585610.1, WP_038586311.1, WP_038590444.1, WP_038587219.1, WP_038591008.1, WP_038583413.1, WP_041364551.1, WP_038587291.1, WP_038587312.1, WP_038588272.1, WP_038593541.1, WP_038583859.1, WP_038587955.1, WP_038590986.1, WP_038591637.1, WP_038584863.1

Subsystem: Methionine Metabolism